MapMan bin: Phytohormone action > abscisic acid > perception and signalling > receptor activities > cytoplasm-localized receptor complex
Species: Pisum sativum
Database: MapMan bin assignment (PLAZA 5.0)
Identifier: 11.1.2.1.1
Parent bin: Phytohormone action > abscisic acid > perception and signalling > receptor activities
Child terms with annotated genes: Phytohormone action > abscisic acid > perception and signalling > receptor activities > cytoplasm-localized receptor complex > receptor component PYL/RCAR (9); Phytohormone action > abscisic acid > perception and signalling > receptor activities > cytoplasm-localized receptor complex > regulatory phosphatase component (2)

Phytohormone action > abscisic acid > perception and signalling > receptor activities > cytoplasm-localized receptor complex > receptor component PYL/RCAR (9):
- Psat4g160560
- Psat5g144920
- Psat6g020920
- Psat0s1293g0040
- Psat5g079360
- Psat2g030680
- Psat0s2378g0040
- Psat6g038000
- Psat2g136160

Phytohormone action > abscisic acid > perception and signalling > receptor activities > cytoplasm-localized receptor complex > regulatory phosphatase component (2):
Psat1g131520, Psat4g016520
